Organism: Sisymbrium irio
Source: PlantRegMap
Method: promoter scan with the factor's binding motif, no further support

Genes with the motif in their promoter (2082):
676731520 676772700 676705694 676733860 676737036 676736764 676771614 676744484 676752126 676699142 676785334 676706516 676758300 676776788 676697784 676707346 676698394 676698034 676778172 676704038 676725038 676740080 676708912 676755356 676722744
676759644 676718172 676717628 676746356 676749272 676776962 676725582 676704758 676743842 676750480 676737894 676778256 676701704 676753516 676772524 676749150 676776754 676785016 676720196 676749934 676776752 676754122 676714116 676736474 676729644
676763968 676745012 676728848 676761172 676712800 676769994 676763858 676778164 676790326 676777682 676770728 676771562 676759734 676787528 676697102 676738084 676783986 676738126 676722300 676780302 676733528 676780890 676707836 676749182 676756662
676784832 676736290 676724448 676705520 676710134 676738804 676752044 676780128 676708580 676735270 676719922 676749356 676746922 676768050 676745556 676773646 676761890 676780104 676788908 676695296 676706982 676717686 676791896 676759956 676721324
676743780 676710510 676758560 676716180 676717496 676784760 676758690 676754774 676720030 676703194 676724100 676783354 676770854 676755774 676751158 676717570 676788870 676699944 676742574 676728624 676697228 676768958 676776680 676720376 676697838
676779700 676724870 676746082 676732050 676723802 676768042 676746918 676707538 676766108 676697374 676702128 676776650 676729566 676789828 676699092 676727394 676761368 676703044 676764956 676774772 676706434 676792664 676699328 676725096 676766586
676730554 676703516 676764308 676713994 676741166 676727936 676767084 676771848 676781966 676732410 676721390 676735880 676787350 676708608 676733340 676727472 676726332 676737016 676729620 676713796 676758834 676765658 676783752 676698218 676756606
676728596 676766760 676706084 676764062 676723022 676697966 676702866 676770440 676792864 676777582 676722982 676699702 676708132 676737876 676772084 676742754 676758618 676787822 676758840 676744070 676695328 676741092 676700234 676742818 676717732
676793760 676720156 676779562 676736766 676728592 676791994 676792410 676754424 676726438 676727754 676752116 676786200 676771762 676761446 676732730 676716196 676781322 676712922 676707642 676723604 676772680 676793524 676774890 676767094 676711132
676776166 676778848 676723756 676730838 676792662 676754620 676710360 676779450 676785412 676790906 676755590 676724194 676704664 676772286 676791888 676778860 676775104 676747888 676770116 676704042 676717902 676789096 676709230 676707768 676730458
676748812 676726386 676751544 676730262 676754592 676773432 676718618 676710858 676731506 676721828 676764072 676709646 676744878 676706400 676728308 676782652 676740504 676792404 676720176 676749106 676793886 676745248 676718136 676736436 676758334
676749492 676718990 676786558 676696004 676709644 676737754 676710632 676776110 676764982 676777134 676733392 676731550 676784368 676721730 676739582 676756348 676745390 676707876 676732834 676695912 676727976 676730782 676715720 676769950 676706304
676784850 676730798 676707788 676717258 676704482 676699204 676782150 676731866 676758866 676758788 676725238 676723204 676727688 676700926 676757596 676739424 676698992 676724712 676786950 676782946 676747512 676767394 676770918 676728040 676709438
676791366 676708006 676741842 676699232 676764630 676767002 676721982 676705084 676730542 676701266 676733082 676711672 676772762 676726538 676769744 676712246 676766966 676778628 676767144 676718510 676746556 676731522 676792874 676794180 676722660
676757610 676716546 676752766 676786138 676729178 676760122 676779128 676768182 676701146 676762920 676776032 676727202 676737906 676698632 676755198 676718134 676704120 676786778 676787262 676759324 676778474 676701334 676701154 676770832 676706652
676738926 676734000 676752438 676727796 676782462 676729846 676790510 676718156 676711354 676713846 676725032 676775558 676707392 676768044 676705826 676757850 676704824 676736892 676710358 676769044 676727224 676704136 676780596 676744678 676764760
676711808 676769152 676731076 676763136 676788302 676733066 676763126 676751478 676711292 676793910 676735454 676749678 676702874 676769456 676695598 676719908 676751110 676732668 676714238 676784904 676728220 676716272 676701752 676769942 676738816
676778688 676781134 676696090 676696302 676791812 676708100 676739738 676758020 676794220 676735640 676700866 676716432 676749690 676794608 676739764 676739886 676723042 676790774 676726750 676728976 676705848 676772022 676705196 676730648 676770394
676740500 676706474 676767782 676715858 676778254 676704516 676702150 676705684 676750204 676725980 676705168 676721214 676774666 676751406 676793640 676791252 676791774 676787214 676739116 676697310 676768458 676709364 676746840 676786910 676783984
676710316 676763602 676736134 676735694 676715798 676780528 676756014 676783814 676706992 676726908 676761462 676717918 676716900 676784722 676734460 676770534 676767380 676753786 676780364 676778758 676774306 676787994 676770174 676716030 676732074
676711188 676770212 676728632 676705348 676746048 676707520 676788550 676751794 676716924 676753026 676759840 676759998 676778904 676766120 676777412 676717538 676753910 676736866 676696008 676788548 676787356 676745888 676774326 676703416 676726334
676701638 676742272 676720550 676732692 676742576 676765278 676767860 676771156 676777952 676731156 676745286 676702002 676718628 676784002 676720134 676765932 676788344 676747608 676732412 676721626 676707880 676713746 676750698 676757418 676774658
676706884 676725282 676719440 676750932 676697680 676746708 676724876 676697326 676712558 676745718 676752688 676712514 676769184 676766300 676754808 676719152 676770958 676768038 676785068 676785040 676699366 676789770 676786834 676705998 676775512
676695782 676762780 676755194 676780514 676727968 676744538 676790708 676741520 676772838 676749794 676706872 676777586 676774462 676766706 676728006 676702704 676747554 676779836 676711564 676765832 676714002 676724980 676736506 676777814 676719512
676768280 676778716 676752408 676794088 676773922 676734878 676780564 676696614 676719724 676726744 676777972 676719200 676785982 676754864 676768272 676774106 676740208 676721388 676753200 676775940 676782166 676736220 676707670 676698898 676721130
676706120 676765244 676781120 676788270 676719438 676701738 676747942 676758934 676757894 676744446 676705292 676732490 676774476 676758842 676716812 676718826 676788704 676768328 676745512 676763946 676703330 676743658 676759796 676706324 676774376
676695918 676715350 676739540 676742532 676761770 676766434 676767988 676772622 676732802 676735078 676761842 676763666 676709642 676703344 676710594 676748024 676765568 676711702 676720380 676728654 676783662 676715714 676736038 676782190 676771578
676741314 676696032 676748932 676713332 676777082 676748522 676765652 676789832 676735256 676741262 676734102 676765340 676720260 676768006 676734018 676749402 676738362 676704680 676744660 676714882 676719902 676751950 676794732 676700292 676754146
676701874 676751574 676736830 676721216 676779914 676754508 676713706 676781884 676775844 676710038 676781374 676755626 676756626 676735926 676769556 676790616 676734452 676714292 676759072 676788358 676785294 676783698 676701560 676784894 676794066
676782532 676732406 676736774 676750790 676698884 676697998 676767046 676741702 676792966 676775640 676765344 676737610 676741086 676787242 676715792 676770592 676761060 676775734 676737418 676713890 676757474 676730214 676708940 676701912 676764086
676763786 676742030 676762336 676783868 676733848 676777996 676704566 676748982 676783482 676786086 676705036 676776840 676769774 676792872 676767732 676729870 676794278 676723570 676778624 676730924 676703078 676789884 676711156 676768618 676752832
676772032 676718360 676767778 676750006 676715002 676758626 676724302 676753162 676761872 676760986 676734038 676714500 676739042 676703770 676746466 676774500 676723084 676732706 676770052 676778592 676697516 676766730 676715968 676772872 676770860
676738952 676793040 676751820 676772932 676709984 676747946 676754436 676707728 676791696 676787542 676789102 676754330 676702014 676709008 676697424 676709862 676764158 676782588 676741068 676781182 676790928 676742168 676778708 676754252 676785172
676769206 676721856 676711094 676701420 676780844 676776226 676720510 676724548 676707512 676733924 676727758 676696312 676761258 676713986 676716474 676721728 676713388 676707892 676751702 676787744 676753618 676752480 676704842 676742162 676786930
676768916 676732592 676744584 676764412 676792360 676756242 676722066 676752482 676702292 676701010 676703154 676791892 676700436 676734510 676723146 676697616 676777896 676718886 676727286 676737362 676708240 676780812 676743192 676764726 676775738
676748412 676711492 676785884 676746272 676700842 676794010 676724666 676752972 676733688 676715948 676758932 676785938 676735614 676698514 676757946 676720152 676708974 676768770 676788434 676751096 676773194 676716060 676723506 676744952 676768978
676753142 676709460 676764494 676705332 676702974 676750452 676764778 676720488 676705114 676719604 676758784 676700072 676703314 676755068 676730144 676705404 676720428 676781044 676764210 676756752 676783762 676714142 676707416 676717576 676704658
676702620 676746232 676703782 676716230 676749230 676755672 676768748 676761566 676757590 676750172 676753630 676706276 676724028 676712176 676700282 676763964 676734246 676787674 676699556 676701060 676787472 676719910 676784432 676762998 676707554
676752526 676707256 676765762 676715458 676749258 676743162 676749566 676756422 676740098 676766606 676786192 676765134 676739664 676733396 676715192 676736354 676747972 676707636 676720038 676723798 676794380 676702872 676786966 676729604 676775900
676695332 676743452 676772240 676695866 676749810 676702906 676702066 676714762 676711352 676771132 676736980 676713498 676717536 676715114 676785506 676763804 676723050 676727888 676734932 676748896 676721002 676749850 676719486 676699972 676697700
676750930 676750532 676742520 676768522 676773744 676767582 676735996 676706582 676757874 676724858 676733972 676729210 676724964 676758064 676730938 676700116 676739300 676782120 676757298 676792006 676761122 676749394 676775348 676744104 676777666
676790154 676773406 676739854 676705796 676787048 676708492 676790232 676778460 676703428 676740928 676753532 676714106 676708780 676732112 676788596 676718504 676713266 676744776 676770544 676729664 676706792 676777196 676793908 676742006 676776354
676771552 676728284 676754294 676769236 676792778 676756170 676789300 676737752 676775578 676749418 676705492 676768274 676781942 676757350 676713932 676706270 676727364 676756918 676780616 676764496 676708928 676770220 676711100 676736264 676717840
676705434 676774486 676780778 676763628 676732348 676778494 676783516 676696166 676749410 676792522 676785154 676737006 676774336 676728958 676750152 676697232 676736450 676739360 676751806 676719012 676761738 676695932 676731952 676781610 676757604
676704910 676722792 676767664 676737904 676786376 676771540 676791822 676749630 676748526 676772906 676746074 676762370 676722390 676739190 676773816 676711368 676725760 676768250 676767874 676703246 676794360 676756304 676758086 676708188 676703722
676715722 676774904 676777884 676792298 676730332 676757110 676707358 676761964 676767214 676746884 676770342 676793840 676774182 676748824 676764028 676756010 676724126 676713674 676700380 676722814 676778366 676702070 676737352 676702354 676790110
676738458 676708854 676778204 676737584 676794176 676706876 676706566 676737982 676697126 676733072 676743836 676751370 676732740 676769498 676731314 676759732 676711228 676792978 676769974 676736440 676731264 676769410 676763340 676702500 676791868
676736230 676703200 676764612 676750762 676722732 676704550 676749374 676713710 676708482 676779940 676746256 676784400 676783144 676729736 676737104 676755196 676733452 676698262 676703126 676762292 676748752 676695534 676696506 676765786 676734116
676707484 676764208 676721170 676731504 676794910 676762412 676784182 676707624 676737496 676720686 676783376 676778928 676789982 676790754 676716364 676749636 676785290 676778456 676756028 676739660 676764876 676695272 676768568 676712260 676780260
676750866 676728208 676710194 676708932 676717774 676730848 676695630 676708490 676712180 676778318 676745058 676699294 676731688 676775356 676752430 676729298 676701542 676788842 676771938 676729310 676723430 676771022 676703098 676765274 676711154
676762482 676712134 676703442 676719454 676766692 676791172 676766986 676755766 676767706 676696286 676706046 676712858 676757370 676710362 676780924 676788896 676774612 676722366 676757852 676746820 676776360 676737548 676722472 676793178 676720066
676718590 676790732 676742546 676790778 676710690 676755668 676766486 676771320 676736040 676742404 676769424 676781168 676791624 676785400 676788764 676721980 676792072 676705594 676707524 676768628 676724334 676790636 676707650 676732230 676763814
676771360 676704918 676712046 676780574 676748554 676733782 676771528 676790320 676695990 676778768 676717560 676788282 676791708 676716316 676765412 676723850 676738836 676776414 676760906 676776804 676788222 676788348 676748670 676769830 676742046
676778036 676765008 676775694 676705878 676792288 676730898 676740058 676785156 676697296 676741834 676779094 676759766 676732916 676757566 676762432 676711806 676779048 676764144 676763756 676719566 676774262 676766788 676728312 676786866 676707042
676716322 676744872 676791340 676703462 676723072 676784286 676768490 676710054 676706456 676770472 676700376 676777570 676745562 676788776 676707710 676728912 676708732 676776692 676710440 676767336 676750534 676754292 676727102 676783420 676779952
676714316 676707774 676743486 676794420 676734766 676767100 676712212 676772820 676757978 676740628 676761990 676759036 676701450 676739176 676704652 676738234 676741162 676786826 676725576 676773140 676713128 676794858 676706050 676703644 676782568
676726098 676760768 676728736 676755508 676772346 676782510 676702044 676758862 676793802 676776640 676781326 676757552 676771684 676782358 676776024 676794938 676714430 676720858 676720618 676698822 676779566 676776358 676794030 676754928 676778332
676784238 676714092 676778822 676705230 676761940 676754084 676792868 676769580 676710250 676755520 676770846 676731164 676778694 676789834 676714244 676758542 676708918 676727810 676720706 676698818 676732716 676785348 676761078 676700102 676716856
676701348 676715556 676769528 676729020 676712886 676735006 676746794 676762870 676740110 676757730 676732816 676750584 676754698 676762670 676751368 676736768 676785984 676729952 676766456 676762782 676735500 676710430 676784812 676728812 676709076
676750690 676738566 676771808 676773502 676781214 676785834 676743700 676743474 676711120 676704304 676728866 676751964 676769958 676701962 676719264 676732908 676714434 676729756 676765888 676729916 676730156 676793272 676757562 676768864 676739178
676764218 676713274 676726606 676708060 676774644 676730760 676697044 676793322 676706178 676712410 676774516 676734522 676781140 676727020 676710082 676706156 676748358 676768914 676709062 676695566 676758828 676754510 676769870 676769956 676786378
676777148 676760182 676707128 676773514 676769878 676779866 676739956 676785394 676784990 676788138 676786912 676756582 676788102 676734844 676731736 676704130 676706368 676720248 676739362 676791074 676726220 676775954 676745324 676708922 676760210
676794826 676763992 676752364 676759276 676778870 676720940 676739280 676771232 676699158 676763012 676748410 676735734 676697892 676725218 676783304 676704214 676771290 676705604 676759346 676755770 676751922 676759360 676774348 676767876 676779770
676714290 676754862 676727598 676731350 676702520 676727692 676760336 676794700 676779670 676756630 676784396 676790886 676717434 676724128 676761626 676750450 676740254 676727490 676765778 676774124 676711362 676766916 676704438 676757594 676755910
676721300 676697538 676781522 676738078 676721840 676703460 676724742 676759438 676794322 676776390 676700510 676747596 676767462 676708232 676714296 676789898 676791436 676707682 676713364 676741950 676740502 676780578 676789190 676748058 676713930
676745062 676746714 676758314 676756240 676729682 676718060 676783366 676793194 676743370 676792496 676765882 676745496 676731436 676716848 676774184 676778634 676761734 676787426 676787480 676729024 676765912 676769372 676706064 676757606 676717360
676703296 676793196 676700804 676709268 676744448 676759058 676714072 676784680 676767482 676775352 676787660 676742018 676777464 676697528 676708900 676768692 676766844 676774040 676741614 676771708 676721062 676709054 676770920 676720354 676727122
676746258 676714944 676723432 676740282 676753228 676740234 676719202 676743734 676705600 676769982 676780524 676745524 676734282 676716596 676711600 676746200 676731018 676744870 676771920 676762762 676728996 676785074 676714080 676742380 676772118
676749074 676717486 676736990 676779388 676725048 676744512 676787538 676732122 676726064 676749112 676739106 676725280 676784232 676731988 676725200 676768840 676704828 676794282 676749406 676701800 676789824 676742190 676721968 676738396 676750792
676770344 676736140 676765346 676740144 676767050 676768460 676790064 676741324 676750864 676718606 676756382 676734270 676698454 676745510 676704088 676772632 676723416 676715824 676766514 676709972 676749450 676715334 676732422 676750860 676700350
676756448 676783474 676706322 676742950 676733318 676779462 676711874 676745436 676714224 676698864 676717900 676760352 676717876 676791144 676767272 676741542 676781240 676708624 676736826 676758794 676772304 676776872 676709434 676732158 676780758
676718192 676709758 676787516 676729264 676749846 676720622 676745774 676763104 676794012 676711328 676771612 676705008 676719150 676758952 676786012 676733086 676793566 676704656 676716478 676759736 676704390 676753454 676767112 676756776 676760106
676708168 676710666 676743544 676787354 676775178 676700382 676719984 676724092 676734450 676758152 676772908 676737714 676716150 676755192 676736934 676780474 676726642 676761112 676712286 676764570 676720160 676769772 676716366 676715226 676707918
676699014 676722576 676788744 676739564 676738978 676761506 676716752 676792004 676709956 676791986 676709198 676725220 676766030 676741012 676782638 676709668 676715262 676782944 676732268 676719694 676762122 676762048 676711796 676722040 676746950
676704046 676723684 676702482 676746906 676716906 676793958 676780274 676790628 676705490 676713938 676711502 676730832 676704988 676777500 676728860 676757970 676733590 676750934 676779134 676724152 676751628 676751858 676744548 676729406 676729910
676778306 676793720 676770484 676727480 676773346 676764684 676745578 676718760 676738770 676699126 676702226 676774632 676754840 676741178 676790234 676714554 676754308 676756846 676719706 676776966 676782286 676737852 676700142 676728864 676777270
676757710 676702010 676721514 676706820 676787678 676739812 676758628 676723062 676744628 676738932 676772002 676707052 676725068 676724862 676722304 676750550 676781704 676697890 676760048 676763728 676714666 676775390 676764526 676729038 676713428
676722022 676719126 676724246 676698902 676771234 676720964 676734272 676759628 676760172 676741704 676769204 676771588 676791264 676790322 676722690 676771506 676785108 676779486 676771688 676702752 676754128 676707928 676787610 676754114 676760120
676723210 676766612 676706284 676724852 676767082 676751940 676764348 676759414 676723082 676719648 676738058 676726410 676768368 676746202 676720810 676772260 676705458 676792498 676771424 676744532 676749262 676783394 676783302 676787998 676759642
676713802 676709366 676778386 676775350 676745282 676769962 676716348 676725198 676758854 676715656 676771680 676734750 676792268 676701182 676707924 676699480 676763242 676757780 676745326 676760642 676778316 676790446 676710572 676777550 676768950
676767098 676701820 676757956 676793148 676770080 676775590 676794672 676767968 676774926 676777856 676777404 676759400 676756268 676760132 676725746 676710098 676785236 676717266 676774528 676764744 676774302 676702420 676699534 676778446 676774936
676698286 676714016 676704346 676781738 676756232 676695560 676790728 676763026 676713630 676779838 676705250 676714668 676711684 676759562 676695562 676762276 676731086 676749422 676771666 676772018 676754124 676770500 676778932 676724582 676726492
676746854 676746218 676750626 676742710 676784216 676792514 676757696 676746024 676696130 676725228 676761282 676769620 676752986 676711556 676707688 676718440 676749800 676704524 676719884 676777958 676765670 676793200 676761782 676787764 676778458
676737442 676780848 676722850 676774956 676749330 676790324 676706426

Regulon: 676789528 targets
